A KEGG organism pathway
Organism: Lacticaseibacillus pabuli (Prokaryotes > Bacteria > Bacilli > Lacticaseibacillus)
Derived from the reference map by orthology, which does not show that the pathway is active here.
Only part of this genome's gene assignments is listed here.

## Reactions
  L-Tyrosine => L-Tyrosyl-tRNA(Tyr). ATP + L-Tyrosine + tRNA(Tyr) <=> AMP + Diphosphate + L-Tyrosyl-tRNA(Tyr) (R02918, EC 6.1.1.1). Catalysed by tyrosyl-tRNA synthetase: tyrS (PQ472_02675).
  L-Alanine => L-Alanyl-tRNA. ATP + L-Alanine + tRNA(Ala) <=> AMP + Diphosphate + L-Alanyl-tRNA (R03038, EC 6.1.1.7). Catalysed by alanyl-tRNA synthetase: alaS (PQ472_03895).
  L-Arginine => L-Arginyl-tRNA(Arg). ATP + L-Arginine + tRNA(Arg) <=> AMP + Diphosphate + L-Arginyl-tRNA(Arg) (R03646, EC 6.1.1.19). Catalysed by arginyl-tRNA synthetase: argS (PQ472_04595).
  L-Asparagine => L-Asparaginyl-tRNA(Asn). ATP + L-Asparagine + tRNA(Asn) <=> AMP + Diphosphate + L-Asparaginyl-tRNA(Asn) (R03648, EC 6.1.1.22). Catalysed by asparaginyl-tRNA synthetase: asnS (PQ472_06130).
  L-Asparaginyl-tRNA(Asn) => L-Aspartyl-tRNA(Asn). L-Asparaginyl-tRNA(Asn) + L-Glutamate + Orthophosphate + ADP <=> L-Aspartyl-tRNA(Asn) + L-Glutamine + ATP + H2O (R04212, EC 6.3.5.6). Catalysed by aspartyl-tRNA(Asn)/glutamyl-tRNA(Gln) amidotransferase subunit A: gatA (PQ472_04270); aspartyl-tRNA(Asn)/glutamyl-tRNA(Gln) amidotransferase subunit B: gatB (PQ472_04275); aspartyl-tRNA(Asn)/glutamyl-tRNA(Gln) amidotransferase subunit C: gatC (PQ472_04265).
  L-Cysteine => L-Cysteinyl-tRNA(Cys). ATP + L-Cysteine + tRNA(Cys) <=> AMP + Diphosphate + L-Cysteinyl-tRNA(Cys) (R03650, EC 6.1.1.16). Catalysed by cysteinyl-tRNA synthetase: cysS (PQ472_02695).
  L-Glutamate => L-Glutamyl-tRNA(Gln). ATP + L-Glutamate + tRNA(Gln) <=> AMP + Diphosphate + L-Glutamyl-tRNA(Gln) (R03651, EC 6.1.1.24). Catalysed by nondiscriminating glutamyl-tRNA synthetase: gltX (PQ472_03565).
  Glutaminyl-tRNA => L-Glutamyl-tRNA(Gln). Glutaminyl-tRNA + L-Glutamate + Orthophosphate + ADP <=> L-Glutamyl-tRNA(Gln) + L-Glutamine + ATP + H2O (R03905, EC 6.3.5.7). Catalysed by aspartyl-tRNA(Asn)/glutamyl-tRNA(Gln) amidotransferase subunit A: gatA; aspartyl-tRNA(Asn)/glutamyl-tRNA(Gln) amidotransferase subunit B: gatB; aspartyl-tRNA(Asn)/glutamyl-tRNA(Gln) amidotransferase subunit C: gatC.
  Glycine => Glycyl-tRNA(Gly). ATP + Glycine + tRNA(Gly) <=> AMP + Diphosphate + Glycyl-tRNA(Gly) (R03654, EC 6.1.1.14). Catalysed by glycyl-tRNA synthetase alpha chain: glyQ (PQ472_06015); glycyl-tRNA synthetase beta chain: glyS (PQ472_06020).
  L-Histidine => L-Histidyl-tRNA(His). ATP + L-Histidine + tRNA(His) <=> AMP + Diphosphate + L-Histidyl-tRNA(His) (R03655, EC 6.1.1.21). Catalysed by histidyl-tRNA synthetase: hisS (PQ472_05955).
  L-Isoleucine => L-Isoleucyl-tRNA(Ile). ATP + L-Isoleucine + tRNA(Ile) <=> AMP + Diphosphate + L-Isoleucyl-tRNA(Ile) (R03656, EC 6.1.1.5). Catalysed by isoleucyl-tRNA synthetase: ileS (PQ472_06930).
  L-Leucine => L-Leucyl-tRNA. ATP + L-Leucine + tRNA(Leu) <=> AMP + Diphosphate + L-Leucyl-tRNA (R03657, EC 6.1.1.4). Catalysed by leucyl-tRNA synthetase: leuS (PQ472_08895).
  L-Lysine => L-Lysyl-tRNA. ATP + L-Lysine + tRNA(Lys) <=> AMP + Diphosphate + L-Lysyl-tRNA (R03658, EC 6.1.1.6). Catalysed by lysyl-tRNA synthetase, class II: lysS (PQ472_02100).
  L-Methionine => L-Methionyl-tRNA. ATP + L-Methionine + tRNA(Met) <=> AMP + Diphosphate + L-Methionyl-tRNA (R03659, EC 6.1.1.10). Catalysed by methionyl-tRNA synthetase: metG (PQ472_10395).
  L-Methionyl-tRNA + 10-Formyltetrahydrofolate <=> Tetrahydrofolate + N-Formylmethionyl-tRNA (R03940, EC 2.1.2.9). Catalysed by methionyl-tRNA formyltransferase: fmt (PQ472_05425).
  L-Phenylalanine => L-Phenylalanyl-tRNA(Phe). ATP + L-Phenylalanine + tRNA(Phe) <=> AMP + Diphosphate + L-Phenylalanyl-tRNA(Phe) (R03660, EC 6.1.1.20). Catalysed by phenylalanyl-tRNA synthetase alpha chain: pheS (PQ472_04895); phenylalanyl-tRNA synthetase beta chain: pheT (PQ472_04900).
  L-Serine => L-Seryl-tRNA(Ser). ATP + L-Serine + tRNA(Ser) <=> AMP + Diphosphate + L-Seryl-tRNA(Ser) (R03662, EC 6.1.1.11). Catalysed by seryl-tRNA synthetase: serS (PQ472_09270).
  L-Threonine => L-Threonyl-tRNA(Thr). ATP + L-Threonine + tRNA(Thr) <=> AMP + Diphosphate + L-Threonyl-tRNA(Thr) (R03663, EC 6.1.1.3). Catalysed by threonyl-tRNA synthetase: thrS (PQ472_04710).
  L-Tryptophan => L-Tryptophanyl-tRNA(Trp). ATP + L-Tryptophan + tRNA(Trp) <=> AMP + Diphosphate + L-Tryptophanyl-tRNA(Trp) (R03664, EC 6.1.1.2). Catalysed by tryptophanyl-tRNA synthetase: trpS (PQ472_10705).
  L-Aspartate => L-Aspartyl-tRNA(Asp). tRNA(Asp) + L-Aspartate + ATP <=> L-Aspartyl-tRNA(Asp) + Diphosphate + AMP (R05577, EC 6.1.1.12). Catalysed by aspartyl-tRNA synthetase: aspS (PQ472_05960).
  L-Glutamate => L-Glutamyl-tRNA(Glu). tRNA(Glu) + L-Glutamate + ATP <=> L-Glutamyl-tRNA(Glu) + Diphosphate + AMP (R05578, EC 6.1.1.24). Catalysed by nondiscriminating glutamyl-tRNA synthetase: gltX.
  L-Serine => L-Seryl-tRNA(Sec). ATP + L-Serine + tRNA(Sec) <=> AMP + Diphosphate + L-Seryl-tRNA(Sec) (R08218, EC 6.1.1.11). Catalysed by seryl-tRNA synthetase: serS.

## Other genes on the map
  PQ472_04125: tRNA-Tyr [K14236]

Name of this pathway: Aminoacyl-tRNA biosynthesis - Lacticaseibacillus pabuli
KEGG pathway lpab00970
Class: Genetic Information Processing > Translation
